Organism: Petunia axillaris
Source: MapMan bin assignment (PLAZA 5.0)

Large subunit (1):
Peaxi162Scf00072g00510

Small subunit (2):
Peaxi162Scf00025g02016, Peaxi162Scf00498g00315

MapMan bin: Nucleotide metabolism > pyrimidines > de novo biosynthesis > carbamoyl phosphate synthetase heterodimer
Identifier: 6.2.1.1
Parent bin: Nucleotide metabolism > pyrimidines > de novo biosynthesis
Child terms with annotated genes: Nucleotide metabolism > pyrimidines > de novo biosynthesis > carbamoyl phosphate synthetase heterodimer > large subunit (1); Nucleotide metabolism > pyrimidines > de novo biosynthesis > carbamoyl phosphate synthetase heterodimer > small subunit (2)
